Pathway: Two-component system - Anaerotruncus colihominis
KEGG pathway acol02020
Organism: Anaerotruncus colihominis (Prokaryotes > Bacteria > Clostridia > Anaerotruncus)
Genes are placed on KEGG's reference pathway by orthology. The organism may not use every step.
Class: Environmental Information Processing > Signal transduction

Interactions and regulation (reference wiring, genes placed by orthology):
- Key: -> activation, -| inhibition, => induced expression, =| repressed expression, --- binding, -+- dissociation, ..> indirect effect, -/- lost interaction, ... state change.
- Orthophosphate is linked to K5I23_05065 [phoR] (relation type not given)
- K5I23_05065 [phoR] -> K5I23_05070 [phoB1] (phosphorylation)
- Potassium cation -> K5I23_03590 [kdpD]/K5I23_03635 [kdpD]
- K5I23_03590 [kdpD]/K5I23_03635 [kdpD] -> K5I23_03640 [kdpE] (phosphorylation)
- K5I23_03640 [kdpE] => K5I23_03595 [kdpA]; kdpB; kdpC
- the complex of K5I23_13335 [cheA] + K5I23_08735 [mcp] group (K5I23_08735 [mcp], K5I23_12880 [mcp], K5I23_13365 [mcp], K5I23_13615 [mcp], K5I23_03425 [mcp], K5I23_04300 [mcp], K5I23_08100 [mcp]) + K5I23_13330 [cheW] -> K5I23_09145 [cheY]/K5I23_13555 [cheY]; K5I23_13320 [cheB]; K5I23_13930 [cheV] (phosphorylation)
- K5I23_13320 [cheB] -| K5I23_08735 [mcp] group (demethylation)
- K5I23_13325 [cheR] -> K5I23_08735 [mcp] group (methylation)
- K5I23_16915 [nisK] -> K5I23_16910 [nisR] (phosphorylation)
- K5I23_16910 [nisR] => K5I23_16915 [nisK]; K5I23_16910 [nisR]
- K5I23_08830 [yesM]/K5I23_11870 [yesM]/K5I23_03470 [yesM] -> K5I23_08825 [yesN]/K5I23_11875 [yesN]/K5I23_03465 [yesN] (phosphorylation)

Genes:
- K5I23_05065: ATP-binding protein [K07636; EC 2.7.13.3]
- K5I23_05070: response regulator transcription factor [K07658]
- K5I23_05095: substrate-binding domain-containing protein [K02040]
- K5I23_03915: trypsin-like peptidase domain-containing protein [K04771; EC 3.4.21.107]
- K5I23_13370: flagellin [K02406]
- K5I23_01120: flagellin [K02406]
- K5I23_01125: flagellin [K02406]
- K5I23_13590: FliA/WhiG family RNA polymerase sigma factor [K02405]
- K5I23_13475: hypothetical protein [K02556]
- K5I23_13535: motility protein A [K02556]
- K5I23_03590: sensor histidine kinase KdpD [K07646; EC 2.7.13.3]
- K5I23_03635: sensor histidine kinase KdpD [K07646; EC 2.7.13.3]
- K5I23_03640: response regulator transcription factor [K07667]
- K5I23_03595: potassium-transporting ATPase subunit KdpA [K01546]
- kdpB (K5I23_03600): potassium-transporting ATPase subunit KdpB [K01547; EC 7.2.2.6]
- kdpC (K5I23_03605): potassium-transporting ATPase subunit KdpC [K01548]
- K5I23_05195: tripartite tricarboxylate transporter permease [K07793]
- K5I23_14840: tripartite tricarboxylate transporter TctB family protein [K07794]
- K5I23_05190: tripartite tricarboxylate transporter TctB family protein [K07794]
- K5I23_14845: tripartite tricarboxylate transporter substrate binding protein [K07795]
- K5I23_00690: tripartite tricarboxylate transporter substrate binding protein [K07795]
- K5I23_05185: hypothetical protein [K07795]
- dnaA (K5I23_06980): chromosomal replication initiator protein DnaA [K02313]
- K5I23_01345: M15 family metallopeptidase [K07260; EC 3.4.17.14]
- K5I23_16915: HAMP domain-containing histidine kinase [K20487; EC 2.7.13.3]
- K5I23_16910: response regulator transcription factor [K20488]
- spo0A (K5I23_14715): sporulation transcription factor Spo0A [K07699]
- K5I23_14950: NAD-dependent malic enzyme [K00027; EC 1.1.1.38]
- K5I23_13430: carbon storage regulator [K03563]
- K5I23_01130: carbon storage regulator [K03563]
- K5I23_11095: RcpC/CpaB family pilus assembly protein [K02279]
- cpaB (K5I23_02165): Flp pilus assembly protein CpaB [K02279]
- tadA (K5I23_11080): Flp pilus assembly complex ATPase component TadA [K02283; EC 7.4.2.8]
- K5I23_02175: CpaF/VirB11 family protein [K02283; EC 7.4.2.8]
- K5I23_03040: glutamine synthetase III [K01915; EC 6.3.1.2]
- K5I23_03065: glutamine synthetase family protein [K01915; EC 6.3.1.2]
- K5I23_08040: glutamine synthetase III [K01915; EC 6.3.1.2]
- K5I23_14110: acetyl-CoA C-acetyltransferase [K00626; EC 2.3.1.9]
- rpoN (K5I23_04385): RNA polymerase factor sigma-54 [K03092]
- K5I23_13325: protein-glutamate O-methyltransferase CheR [K00575; EC 2.1.1.80]
- K5I23_08735: methyl-accepting chemotaxis protein [K03406]
- K5I23_12880: methyl-accepting chemotaxis protein [K03406]
- K5I23_13365: methyl-accepting chemotaxis protein [K03406]
- K5I23_13615: methyl-accepting chemotaxis protein [K03406]
- K5I23_03425: methyl-accepting chemotaxis protein [K03406]
- K5I23_04300: methyl-accepting chemotaxis protein [K03406]
- K5I23_08100: methyl-accepting chemotaxis protein [K03406]
- K5I23_13330: chemotaxis protein CheW [K03408]
- K5I23_13335: chemotaxis protein CheA [K03407; EC 2.7.13.3]
- K5I23_09145: response regulator [K03413]
- K5I23_13555: response regulator [K03413]
- K5I23_13320: chemotaxis response regulator protein-glutamate methylesterase [K03412; EC 3.1.1.61, 3.5.1.44]
- K5I23_13930: chemotaxis protein [K03415]
- K5I23_14580: TRAP transporter large permease subunit [K11690]
- K5I23_16830: TRAP transporter large permease [K11690]
- K5I23_15770: Crp/Fnr family transcriptional regulator [K10914]
- K5I23_08830: sensor histidine kinase [K07718; EC 2.7.13.3]
- K5I23_11870: sensor histidine kinase [K07718; EC 2.7.13.3]
- K5I23_03470: sensor histidine kinase [K07718; EC 2.7.13.3]
- K5I23_08825: response regulator [K07720]
- K5I23_11875: response regulator [K07720]
- K5I23_03465: response regulator [K07720]
- K5I23_00605: low molecular weight phosphotyrosine protein phosphatase [K25307; EC 3.1.3.48]
- K5I23_04560: low molecular weight phosphotyrosine protein phosphatase [K25307; EC 3.1.3.48]
